EMBL GEMs Vibrio anguillarum 775: Folate Metabolism
Organism: Vibrio anguillarum 775
9 reactions and 6 genes.
The model file names no subsystems; reactions are grouped by the subsystem or pathway that their identifiers have in BiGG, VMH, KEGG or MetaCyc, so a group may be only a fragment of its pathway.

- Glycolaldehyde + H2O + NAD+ -> Glycolate + 2 H+ + NADH in the cytosol. Glycolaldehyde dehydrogenase (EC 1.2.1.21), no gene assigned.
- 5,10-Methylenetetrahydrofolate + NADP+ <-> 5,10-Methenyltetrahydrofolate + NADPH in the cytosol. Methylenetetrahydrofolate dehydrogenase (NADP) (EC 1.5.1.5), encoded by WP_010317168.1 or WP_013867836.1.
- H2O + 5,10-Methenyltetrahydrofolate <-> 10-Formyltetrahydrofolate + H+ in the cytosol. Methenyltetrahydrofolate cyclohydrolase (EC 3.5.4.9), encoded by WP_010317168.1 or WP_013867836.1.
- 10-Formyltetrahydrofolate + H2O -> Formate + H+ + 5,6,7,8-Tetrahydrofolate in the cytosol. Formyltetrahydrofolate deformylase (EC 3.5.1.10), encoded by purU [WP_010317194_1].
- ATP + Formate + 5,6,7,8-Tetrahydrofolate -> 10-Formyltetrahydrofolate + ADP + Phosphate in the cytosol. Formate-tetrahydrofolate ligase (EC 6.3.4.3), encoded by WP_013867836.1.
- H2O + 5,10-Methenyltetrahydrofolate -> 5-Formyltetrahydrofolate + H+ in the cytosol. Tetrahydrofolate aminomethyltransferase (EC 2.1.2.10), encoded by WP_013857345.1.
- 5-Formyltetrahydrofolate + H+ -> H2O + 5,10-Methenyltetrahydrofolate in the cytosol. Aminomethyltransferase (EC 2.1.2.10), encoded by DD616_RS07265 [WP_029189881_1].
- 2 H+ + 5,10-Methylenetetrahydrofolate + NADH -> 5-Methyltetrahydrofolate + NAD+ in the cytosol. 5,10-methylenetetrahydrofolate reductase (NADH) (EC 1.5.1.20), encoded by WP_029190044.1.
- H+ + 5,10-Methylenetetrahydrofolate + NADH -> 5-Methyltetrahydrofolate + NAD+ in the cytosol. 5,10-methylenetetrahydrofolate reductase (NADH) (EC 1.5.1.20), encoded by WP_029190044.1.

Genes: DD616_RS07265, purU, WP_013867836.1, WP_010317168.1, WP_029190044.1, WP_013857345.1